Valine, leucine and isoleucine degradation in Desulfatitalea tepidiphila S28bF
Subsystem of EMBL GEMs Desulfatitalea tepidiphila S28bF, a genome-scale metabolic model of Desulfatitalea tepidiphila S28bF. It holds 5 reactions and 5 genes.
The model file names no subsystems; reactions are grouped by the subsystem or pathway that their identifiers have in BiGG, VMH, KEGG or MetaCyc, so a group may be only a fragment of its pathway.

1. 3-hydroxyacyl-CoA dehydratase (3-hydroxyisobutyryl-CoA) (mitochondria) (ECOAH12), EC 4.2.1.17
   H2O + 2-Methylprop-2-enoyl-CoA → (S)-3-Hydroxyisobutyryl-CoA  (cytosol)

2. 2 Methylprop 2 enoyl CoA  2 Methylbut 2 enoyl CoA (ECOAH9ir), EC 4.2.1.17
   H2O + Trans-2-Methylbut-2-enoyl-CoA ⇌ (S)-3-Hydroxy-2-methylbutyryl-CoA  (cytosol)
   Genes: WP_054029530.1 or WP_054034326.1

3. 3 hydroxyacyl CoA dehydrogenase  2 Methylacetoacetyl CoA (HACD9), EC 1.1.1.35
   NAD+ + (S)-3-Hydroxy-2-methylbutyryl-CoA ⇌ H+ + NADH + 2-Methyl-3-acetoacetyl-CoA  (cytosol)
   Genes: WP_054030526.1

4. 2-Methylacetyl-CoA thiolase (MACCOAT), EC 2.3.1.9
   CoA + 2-Methyl-3-acetoacetyl-CoA → Acetyl-CoA + Propanoyl-CoA  (cytosol)
   Genes: WP_054030527.1 or WP_054033864.1

5. 2-oxoisovalerate dehydrogenase (acylating; 3-methyl-2-oxopentanoate) (OIVD3), EC 1.2.1.25
   (S)-3-Methyl-2-oxopentanoate + CoA + NAD+ → CO2 + NADH + 2-Methylbutanoyl-CoA  (cytosol)